MapMan bin: Nucleotide metabolism > purines > extracellular ATP
Species: Eucalyptus grandis
Database: MapMan bin assignment (PLAZA 5.0)
Identifier: 6.1.6
Parent bin: Nucleotide metabolism > purines
Child terms with annotated genes: Nucleotide metabolism > purines > extracellular ATP > ATP exporter (ANT1) (1); Nucleotide metabolism > purines > extracellular ATP > apyrase (APY) (2); Nucleotide metabolism > purines > extracellular ATP > adenosine proton symporter (ENT3) (5); Nucleotide metabolism > purines > extracellular ATP > nucleoside hydrolase (NSH3) (2); Nucleotide metabolism > purines > extracellular ATP > adenine uptake transporter (AZG) (3)

Nucleotide metabolism > purines > extracellular ATP > ATP exporter (ANT1) (1):
LOC104436314

Nucleotide metabolism > purines > extracellular ATP > apyrase (APY) (2):
LOC104453949 LOC104433930

Nucleotide metabolism > purines > extracellular ATP > adenosine proton symporter (ENT3) (5):
- LOC104442685 (equilibrative nucleotide transporter 3)
- LOC104442687 (equilibrative nucleotide transporter 3)
- LOC104424835 (equilibrative nucleotide transporter 3)
- LOC104441105 (equilibrative nucleotide transporter 3)
- Eucgr.D00754

Nucleotide metabolism > purines > extracellular ATP > nucleoside hydrolase (NSH3) (2):
- LOC104414950 (uncharacterized LOC104414950)
- LOC104415509 (uncharacterized LOC104415509)

Nucleotide metabolism > purines > extracellular ATP > adenine uptake transporter (AZG) (3):
Eucgr.A00710, Eucgr.J00134, LOC104426197
